BCL11A: predicted functional interactions
Reactome functional interaction network. Organism: Homo sapiens.

BCL11A has a predicted functional interaction (classifier score) with BCL11B (0.92), BRMS1L (0.96), CHD3 (0.89), CHD4 (0.89), GATAD2A (0.89), GATAD2B (0.89), LMO1 (0.89), MBD2 (0.92), MBD3 (0.94), MBD3L1 (0.92), MBD3L2 (0.92), MTA2 (0.89), MTA3 (0.89), NR2E1 (0.95), NR2F2 (0.91), PHF12 (0.93), RBBP4 (0.89), SAP130 (0.91), SAP30 (0.94), SIN3B (0.94), SIRT1 (0.91), SUDS3 (0.91), SUZ12 (0.91), TLE4 (0.89), ZBTB24 (0.91), ZNF217 (0.90), ZNF219 (0.91).